2725477.13 (emmamglass/ProbioticsAndWomensHealth): Vitamin B6 metabolism
Organism: Pseudomonas tohonis
15 reactions and 12 genes.
The model file names no subsystems; reactions are grouped by the subsystem or pathway that their identifiers have in BiGG, VMH, KEGG or MetaCyc, so a group may be only a fragment of its pathway.
Identifiers like pset:THL1_3883 are KEGG genes, often of other species, which seem to stand in for this genome's matching genes.

- 4-(Phosphonooxy)-threonine + 2-Oxoglutarate <-> 2-Oxo-3-hydroxy-4-phosphobutanoate + L-Glutamate in the cytosol. O-Phospho-4-hydroxy-L-threonine:2-oxoglutarate aminotransferase (EC 2.6.1.52), encoded by pset:THL1_3883.
- NAD + 4-Phosphoerythronate <-> 2-Oxo-3-hydroxy-4-phosphobutanoate + NADH + H+ in the cytosol. 4-phospho-D-erythronate:NAD+ 2-oxidoreductase (EC 1.1.1.290), encoded by pset:THL1_3787.
- H2O + NAD + D-Erythrose4-phosphate <-> 4-Phosphoerythronate + NADH + 2 H+ in the cytosol. D-erythrose 4-phosphate:NAD+ oxidoreductase (EC 1.2.1.72), encoded by pset:THL1_322.
- NAD + 4-(Phosphonooxy)-threonine <-> 2-Amino-3-oxo-4-phosphonooxybutyrate + NADH + H+ in the cytosol. NAD-dependent threonine 4-phosphate dehydrogenase (EC 1.1.1.262), encoded by rhj:HZY79_12550 or pag:PLES_05901.
- H+ + 2-Amino-3-oxo-4-phosphonooxybutyrate -> CO2 + 3-Amino-2-oxopropyl phosphate in the cytosol. rxn05116, encoded by rhj:HZY79_12550 or pag:PLES_05901.
- 3-Amino-2-oxopropyl phosphate + 1-deoxy-D-xylulose5-phosphate -> Pyridoxine phosphate + 2 H2O + Phosphate + H+ in the cytosol. pyridoxine 5'-phosphate synthase (EC 2.6.99.2), encoded by pre:PCA10_42600 or ctt:CtCNB1_0984.
- Pyridoxol + ATP <-> ADP + H+ + Pyridoxine phosphate in the cytosol. 2.7.1.35 (Plastidal) (EC 2.7.1.-), encoded by pamg:BKM19_029325 or rsk:RSKD131_0231.
- O2 + Pyridoxine phosphate -> Pyridoxal phosphate + H2O2 in the cytosol. 1.4.3.5 (Plastidal), encoded by pre:PCA10_15990.
- Pyridoxal + ATP <-> Pyridoxal phosphate + ADP + H+ in the cytosol. Rxnbwi-11.D (EC 2.7.1.35), encoded by pamg:BKM19_029325 or rsk:RSKD131_0231.
- H2O + 4-(Phosphonooxy)-threonine -> 4-Hydroxy-L-threonine + Phosphate in the cytosol. O-Phospho-4-hydroxy-L-threonine phospho-lyase (adding water) (EC 4.2.3.1), encoded by palc:A0T30_17475.
- PM + ATP <-> Pyridoxamine phosphate + ADP + H+ in the cytosol. 2.7.1.35 (Plastidal), encoded by pamg:BKM19_029325 or rsk:RSKD131_0231.
- H2O + O2 + Pyridoxamine phosphate -> NH3 + Pyridoxal phosphate + H2O2 in the cytosol. 1.4.3.5 (Plastidal), encoded by pre:PCA10_15990.
- O2 + Pyridoxol -> H2O2 + Pyridoxal in the cytosol. Pyridoxine:oxygen oxidoreductase (deaminating) (EC 1.1.3.12, 1.4.3.5), encoded by pre:PCA10_15990.
- NADP + Pyridoxol <-> NADPH + H+ + Pyridoxal in the cytosol. PYRIDOXINE-4-DEHYDROGENASE-RXN (EC 1.1.1.65), encoded by salu:DC74_3012.
- PM + H2O + O2 -> NH3 + H2O2 + Pyridoxal in the cytosol. Pyridoxamine:oxygen oxidoreductase (deaminating) (EC 1.4.3.5), encoded by pre:PCA10_15990.

Genes: pset:THL1_3883, pre:PCA10_42600, ctt:CtCNB1_0984, pset:THL1_322, rhj:HZY79_12550, pag:PLES_05901, palc:A0T30_17475, pamg:BKM19_029325, rsk:RSKD131_0231, pre:PCA10_15990, salu:DC74_3012, pset:THL1_3787